# Folate biosynthesis - Thiorhodovibrio litoralis
KEGG pathway tlr00790
Organism: Thiorhodovibrio litoralis (Prokaryotes > Bacteria > other Gammaproteobacteria > Thiorhodovibrio)
The steps and any description are KEGG's general ones. This genome's genes are matched to them by orthology.
Class: Metabolism > Metabolism of cofactors and vitamins

Tetrahydrofolate biosynthesis, GTP => THF (module M00126, complete in this genome):
(1) GTP => Formamidopyrimidine nucleoside triphosphate. GTP + H2O <=> Formamidopyrimidine nucleoside triphosphate (R00428, EC 3.5.4.16). Catalysed by GTP cyclohydrolase IB: folE2 (Thiosp_00207).
(2) Formamidopyrimidine nucleoside triphosphate => 2,5-Diaminopyrimidine nucleoside triphosphate. Formamidopyrimidine nucleoside triphosphate + H2O <=> 2,5-Diaminopyrimidine nucleoside triphosphate + Formate (R05046, EC 3.5.4.16). Catalysed by GTP cyclohydrolase IB: folE2.
(3) 2,5-Diaminopyrimidine nucleoside triphosphate <=> 2,5-Diamino-6-(5'-triphosphoryl-3',4'-trihydroxy-2'-oxopentyl)-amino-4-oxopyrimidine (R05048, EC 3.5.4.16). Catalysed by GTP cyclohydrolase IB: folE2.
(4) 2,5-Diamino-6-(5'-triphosphoryl-3',4'-trihydroxy-2'-oxopentyl)-amino-4-oxopyrimidine => 7,8-Dihydroneopterin 3'-triphosphate. 7,8-Dihydroneopterin 3'-triphosphate + H2O <=> 2,5-Diamino-6-(5'-triphosphoryl-3',4'-trihydroxy-2'-oxopentyl)-amino-4-oxopyrimidine (R04639, EC 3.5.4.16). Catalysed by GTP cyclohydrolase IB: folE2.
(5) 7,8-Dihydroneopterin 3'-triphosphate => Dihydroneopterin phosphate. 7,8-Dihydroneopterin 3'-triphosphate + H2O <=> Dihydroneopterin phosphate + Diphosphate (R04638, EC 3.6.1.67). Catalysed by dihydroneopterin triphosphate diphosphatase: nudB (Thiosp_00942).
(6) Dihydroneopterin phosphate => 7,8-Dihydroneopterin. Reaction R04621. No gene is listed for this step.
(7) 7,8-Dihydroneopterin => 6-(Hydroxymethyl)-7,8-dihydropterin. 7,8-Dihydroneopterin <=> Glycolaldehyde + 6-(Hydroxymethyl)-7,8-dihydropterin (R03504, EC 4.1.2.25). Catalysed by 7,8-dihydroneopterin aldolase/epimerase/oxygenase: folB (Thiosp_02546).
(8) 6-(Hydroxymethyl)-7,8-dihydropterin => 6-Hydroxymethyl-7,8-dihydropterin diphosphate. ATP + 6-(Hydroxymethyl)-7,8-dihydropterin <=> AMP + 6-Hydroxymethyl-7,8-dihydropterin diphosphate (R03503, EC 2.7.6.3). Catalysed by 2-amino-4-hydroxy-6-hydroxymethyldihydropteridine diphosphokinase: folK_1 (Thiosp_01575), folK_2 (Thiosp_02547).
(9) From the product of step 7: 6-(Hydroxymethyl)-7,8-dihydropterin => Dihydropteroate. 6-(Hydroxymethyl)-7,8-dihydropterin + 4-Aminobenzoate <=> Dihydropteroate + H2O (R03066, EC 2.5.1.15). Catalysed by dihydropteroate synthase: folP (Thiosp_02358).
(10) From the product of step 8: 6-Hydroxymethyl-7,8-dihydropterin diphosphate => Dihydropteroate. 6-Hydroxymethyl-7,8-dihydropterin diphosphate + 4-Aminobenzoate <=> Diphosphate + Dihydropteroate (R03067, EC 2.5.1.15). Catalysed by dihydropteroate synthase: folP.
(11) Dihydropteroate => Dihydrofolate. ATP + Dihydropteroate + L-Glutamate <=> ADP + Orthophosphate + Dihydrofolate (R02237, EC 6.3.2.12, 6.3.2.17). Catalysed by dihydrofolate synthase / folylpolyglutamate synthase: folC (Thiosp_02559).
(12) Dihydrofolate <=> Tetrahydrofolate. Tetrahydrofolate + NAD+ <=> Dihydrofolate + NADH + H+ (R00936, EC 1.5.1.3). Catalysed by dihydrofolate reductase: dhfrIII (Thiosp_02799). Alternatively: Tetrahydrofolate + NADP+ <=> Dihydrofolate + NADPH + H+ (R00939, EC 1.5.1.3). Catalysed by dihydrofolate reductase: dhfrIII.

Molybdenum cofactor biosynthesis, GTP => molybdenum cofactor (module M00880, complete in this genome):
(1) GTP => (8S)-3',8-Cyclo-7,8-dihydroguanosine 5'-triphosphate. GTP + S-Adenosyl-L-methionine + Reduced acceptor <=> (8S)-3',8-Cyclo-7,8-dihydroguanosine 5'-triphosphate + 5'-Deoxyadenosine + L-Methionine + Acceptor (R09394, EC 4.1.99.22). Catalysed by GTP 3',8-cyclase: moaA (Thiosp_04188).
(2) (8S)-3',8-Cyclo-7,8-dihydroguanosine 5'-triphosphate => Precursor Z. (8S)-3',8-Cyclo-7,8-dihydroguanosine 5'-triphosphate + H2O <=> Precursor Z + Diphosphate (R11372, EC 4.6.1.17). Catalysed by cyclic pyranopterin monophosphate synthase: moaC1 (Thiosp_04388).
(3) Precursor Z => Molybdopterin. Precursor Z + 2 Thiocarboxy-[sulfur-carrier protein] <=> Molybdopterin + 2 Sulfur-carrier protein (R09395, EC 2.8.1.12). Catalysed by molybdopterin synthase catalytic subunit: moaE (Thiosp_03094).
(4) Molybdopterin => Adenylated molybdopterin. ATP + Molybdopterin <=> Diphosphate + Adenylated molybdopterin (R09726, EC 2.7.7.75). Catalysed by molybdopterin adenylyltransferase: moaB (Thiosp_02806).
(5) Adenylated molybdopterin => Molybdoenzyme molybdenum cofactor. Adenylated molybdopterin + Molybdate <=> Molybdoenzyme molybdenum cofactor + AMP + H2O (R09735, EC 2.10.1.1). Catalysed by molybdopterin molybdotransferase: moeA (Thiosp_02807).

PreQ1 biosynthesis, GTP => 7-Aminomethyl-7-deazaguanine (module M00988, partly present):
(1) GTP => Formamidopyrimidine nucleoside triphosphate. Reaction R00428 (folE2), as in step 1 of module M00126.
(2) Formamidopyrimidine nucleoside triphosphate => 2,5-Diaminopyrimidine nucleoside triphosphate. Reaction R05046 (folE2), as in step 2 of module M00126.
(3) 2,5-Diaminopyrimidine nucleoside triphosphate => 2,5-Diamino-6-(5'-triphosphoryl-3',4'-trihydroxy-2'-oxopentyl)-amino-4-oxopyrimidine. Reaction R05048 (folE2), as in step 3 of module M00126.
(4) 2,5-Diamino-6-(5'-triphosphoryl-3',4'-trihydroxy-2'-oxopentyl)-amino-4-oxopyrimidine => 7,8-Dihydroneopterin 3'-triphosphate. Reaction R04639 (folE2), as in step 4 of module M00126.
(5) 7,8-Dihydroneopterin 3'-triphosphate => 6-Carboxy-5,6,7,8-tetrahydropterin. Reaction R09959. No gene is listed for this step.
(6) 6-Carboxy-5,6,7,8-tetrahydropterin => 7-Carboxy-7-carbaguanine. 6-Carboxy-5,6,7,8-tetrahydropterin <=> 7-Carboxy-7-carbaguanine + Ammonia (R10002, EC 4.3.99.3). Catalysed by 7-carboxy-7-deazaguanine synthase: queE (Thiosp_04429).
(7) 7-Carboxy-7-carbaguanine => 7-Cyano-7-carbaguanine. 2 ATP + Ammonia + 7-Carboxy-7-carbaguanine <=> 2 AMP + 2 Diphosphate + 7-Cyano-7-carbaguanine (R09978, EC 6.3.4.20). Catalysed by 7-cyano-7-deazaguanine synthase: queC (Thiosp_04427).
(8) 7-Cyano-7-carbaguanine => 7-Aminomethyl-7-carbaguanine. 7-Aminomethyl-7-carbaguanine + 2 NADP+ <=> 7-Cyano-7-carbaguanine + 2 NADPH + 2 H+ (R07605, EC 1.7.1.13). Catalysed by 7-cyano-7-deazaguanine reductase: queF (Thiosp_04227).

Further reactions:
* GTP => 2,5-Diamino-6-(5-phospho-D-ribosylamino)pyrimidin-4(3H)-one. GTP + 4 H2O <=> Formate + 2,5-Diamino-6-(5-phospho-D-ribosylamino)pyrimidin-4(3H)-one + 2 Orthophosphate (R00425, EC 3.5.4.25). Catalysed by 3,4-dihydroxy 2-butanone 4-phosphate synthase / GTP cyclohydrolase II: ribBA (Thiosp_00009).
* 7,8-Dihydroneopterin => 7,8-Dihydroxanthopterin. 7,8-Dihydroneopterin + Oxygen <=> 7,8-Dihydroxanthopterin + Formate + Glycolaldehyde (R11037, EC 1.13.11.81). Catalysed by 7,8-dihydroneopterin aldolase/epimerase/oxygenase: folB.
* 7,8-Dihydroneopterin <=> 7,8-Dihydromonapterin (R11073, EC 5.1.99.8). Catalysed by 7,8-dihydroneopterin aldolase/epimerase/oxygenase: folB.
* 4-(beta-D-Ribofuranosyl)aniline 5'-phosphate + 6-Hydroxymethyl-7,8-dihydropterin diphosphate => N-[(7,8-Dihydropterin-6-yl)methyl]-4-(beta-D-ribofuranosyl)aniline 5'-phosphate. 6-Hydroxymethyl-7,8-dihydropterin diphosphate + 4-(beta-D-Ribofuranosyl)aniline 5'-phosphate <=> N-[(7,8-Dihydropterin-6-yl)methyl]-4-(beta-D-ribofuranosyl)aniline 5'-phosphate + Diphosphate (R10339, EC 2.5.1.105). Catalysed by 7,8-dihydropterin-6-yl-methyl-4-(beta-D-ribofuranosyl)aminobenzene 5'-phosphate synthase: Thiosp_00488.
* Dihydrofolate <=> Folate. Dihydrofolate + NAD+ <=> Folate + NADH + H+ (R02235, EC 1.5.1.3). Catalysed by dihydrofolate reductase: dhfrIII.
* Folate => Tetrahydrofolate. Tetrahydrofolate + 2 NAD+ <=> Folate + 2 NADH + 2 H+ (R00937, EC 1.5.1.3). Catalysed by dihydrofolate reductase: dhfrIII.
* Tetrahydrofolate <=> THF-L-glutamate. ATP + Tetrahydrofolate + L-Glutamate <=> ADP + Orthophosphate + THF-L-glutamate (R00942, EC 6.3.2.17). Catalysed by dihydrofolate synthase / folylpolyglutamate synthase: folC.
* Folate => Tetrahydrofolate. Tetrahydrofolate + 2 NADP+ <=> Folate + 2 NADPH + 2 H+ (R00940, EC 1.5.1.3). Catalysed by dihydrofolate reductase: dhfrIII.
* Dihydrofolate <=> Folate. Dihydrofolate + NADP+ <=> Folate + NADPH + H+ (R02236, EC 1.5.1.3). Catalysed by dihydrofolate reductase: dhfrIII.
* 4a-Hydroxytetrahydrobiopterin => Dihydrobiopterin. 4a-Hydroxytetrahydrobiopterin <=> Dihydrobiopterin + H2O (R04734, EC 4.2.1.96). Catalysed by 4a-hydroxytetrahydrobiopterin dehydratase: Thiosp_02497.
* 7,8-Dihydrobiopterin => Tetrahydrobiopterin. Tetrahydrobiopterin + NADP+ <=> 7,8-Dihydrobiopterin + NADPH + H+ (R11765, EC 1.5.1.3, 1.5.1.33). Catalysed by dihydrofolate reductase: dhfrIII; pteridine reductase: fabG_1 (Thiosp_03574).
* Molybdoenzyme molybdenum cofactor => Guanylyl molybdenum cofactor. Molybdoenzyme molybdenum cofactor + GTP <=> Guanylyl molybdenum cofactor + Diphosphate (R11581, EC 2.7.7.77). Catalysed by molybdenum cofactor guanylyltransferase: mobA_28 (Thiosp_04982).
* Molybdoenzyme molybdenum cofactor => Cytidylyl molybdenum cofactor. Molybdoenzyme molybdenum cofactor + CTP <=> Cytidylyl molybdenum cofactor + Diphosphate (R11582, EC 2.7.7.76). Catalysed by molybdenum cofactor cytidylyltransferase: pucB (Thiosp_03902).
* Chorismate => 4-Amino-4-deoxychorismate. Chorismate + L-Glutamine <=> 4-Amino-4-deoxychorismate + L-Glutamate (R01716, EC 2.6.1.85). Catalysed by para-aminobenzoate synthetase / 4-amino-4-deoxychorismate lyase: pabB (Thiosp_04718).
* 4-Amino-4-deoxychorismate => 4-Aminobenzoate. 4-Amino-4-deoxychorismate <=> 4-Aminobenzoate + Pyruvate (R05553, EC 4.1.3.38). Catalysed by para-aminobenzoate synthetase / 4-amino-4-deoxychorismate lyase: pabB.
* Biopterin => Tetrahydrobiopterin. Tetrahydrobiopterin + 2 NADP+ <=> Biopterin + 2 NADPH + 2 H+ (R01812, EC 1.5.1.33). Catalysed by pteridine reductase: fabG_1.
* Biopterin => 7,8-Dihydrobiopterin. 7,8-Dihydrobiopterin + NADP+ <=> Biopterin + NADPH + H+ (R12644, EC 1.5.1.33). Catalysed by pteridine reductase: fabG_1.
* THF-polyglutamate <=> THF-polyglutamate. ATP + THF-polyglutamate(n) + L-Glutamate <=> ADP + Orthophosphate + THF-polyglutamate(n+1) (R04241, EC 6.3.2.17). Catalysed by dihydrofolate synthase / folylpolyglutamate synthase: folC.

Modules complete in this genome:
* Tetrahydrofolate biosynthesis, GTP => THF (M00126)
* Molybdenum cofactor biosynthesis, GTP => molybdenum cofactor (M00880)
